Butanoate metabolism in Shewanella woodyi ATCC 51908
Subsystem of AGORA2 Shewanella woodyi ATCC 51908, a genome-scale metabolic model of Shewanella woodyi ATCC 51908, version 2.01. It holds 7 reactions and 10 genes.

1. (S)-3-Hydroxybutanoyl-coa[c] 3-epimerase (3HBCOAE), EC 5.1.2.3
   (S)-3-hydroxybutanoyl-CoA(4-) <=> (R)-3-hydroxybutanoyl-CoA(4-)  (cytosol)
   Genes: Shewanella_woodyi_ATCC_51908__.RAST.CDS.22 or Shewanella_woodyi_ATCC_51908__.RAST.CDS.3196 or Shewanella_woodyi_ATCC_51908__.RAST.CDS.231

2. acyl-CoA dehydrogenase (hexanoyl-CoA) (ACOAD2), EC 1.3.8.1
   H+ + trans-Hex-2-enoyl-CoA + NADH <=> Hexanoyl-CoA (n-C6:0CoA) + NAD+  (cytosol)
   Genes: Shewanella_woodyi_ATCC_51908__.RAST.CDS.2696 or Shewanella_woodyi_ATCC_51908__.RAST.CDS.1608 or Shewanella_woodyi_ATCC_51908__.RAST.CDS.2758

3. acetoin dehydrogenase complex (ACTNDH), EC 2.3.1.190
   (R)-Acetoin + CoA + NAD+ <=> Acetaldehyde + Acetyl-CoA + H+ + NADH  (cytosol)
   Genes: Shewanella_woodyi_ATCC_51908__.RAST.CDS.3095 and Shewanella_woodyi_ATCC_51908__.RAST.CDS.3092 and Shewanella_woodyi_ATCC_51908__.RAST.CDS.3093 and unknown gene

4. Acetyl-CoA:butyrate-CoA transferase (BUTCT), EC 2.8.3.8
   Acetyl-CoA + Butyrate => Acetate + Butanoyl-CoA  (cytosol)

5. acyl-CoA dehydrogenase (butanoyl-CoA) (ACOAD1), EC 1.3.8.1
   crotonoyl-CoA(4-) + H+ + NADH <=> Butanoyl-CoA + NAD+  (cytosol)
   Genes: Shewanella_woodyi_ATCC_51908__.RAST.CDS.2696 or Shewanella_woodyi_ATCC_51908__.RAST.CDS.1608 or Shewanella_woodyi_ATCC_51908__.RAST.CDS.2758

6. acyl-CoA dehydrogenase (butanoyl-CoA) (ACOAD1fi)
   Butanoyl-CoA + FAD => crotonoyl-CoA(4-) + FADH2  (cytosol)

7. Hydroxymethylglutaryl-CoA lyase (HMGL), EC 4.1.3.4
   Hydroxymethylglutaryl-CoA => Acetoacetate + Acetyl-CoA  (cytosol)
   Genes: Shewanella_woodyi_ATCC_51908__.RAST.CDS.3408

Genes: Shewanella_woodyi_ATCC_51908__.RAST.CDS.22, Shewanella_woodyi_ATCC_51908__.RAST.CDS.3196, Shewanella_woodyi_ATCC_51908__.RAST.CDS.231, Shewanella_woodyi_ATCC_51908__.RAST.CDS.2696, Shewanella_woodyi_ATCC_51908__.RAST.CDS.1608, Shewanella_woodyi_ATCC_51908__.RAST.CDS.2758, Shewanella_woodyi_ATCC_51908__.RAST.CDS.3095, Shewanella_woodyi_ATCC_51908__.RAST.CDS.3092, Shewanella_woodyi_ATCC_51908__.RAST.CDS.3093, Shewanella_woodyi_ATCC_51908__.RAST.CDS.3408